RNA biosynthesis > RNA polymerase II-dependent transcription > transcription initiation > basal transcription factor (TFIIb)
Pisum sativum, MapMan bin assignment (PLAZA 5.0)

Identifier: 15.3.3.2
Parent bin: RNA biosynthesis > RNA polymerase II-dependent transcription > transcription initiation

Genes assigned to this bin (2):
- Psat3g074080
- Psat6g113400
